Organism: Lonicera japonica
Source: MapMan bin assignment (PLAZA 5.0)

Genes assigned to this bin (1):
- Lj2P1238T72

MapMan bin: Photosynthesis > photophosphorylation > chlororespiration > NADH dehydrogenase-like (NDH) complex > membrane subcomplex M > component NdhF
Identifier: 1.1.8.1.1.6
Parent bin: Photosynthesis > photophosphorylation > chlororespiration > NADH dehydrogenase-like (NDH) complex > membrane subcomplex M
